Pathway: Teichoic acid biosynthesis - Mesorhizobium loti NZP2037
KEGG pathway mln00552
Organism: Mesorhizobium loti NZP2037 (Prokaryotes > Bacteria > Alphaproteobacteria > Mesorhizobium)
Genes are placed on KEGG's reference pathway by orthology. The organism may not use every step.
Class: Metabolism > Glycan biosynthesis and metabolism

[Reactions]
di-trans,poly-cis-Undecaprenyl diphosphate => di-trans,poly-cis-Undecaprenyl phosphate. di-trans,poly-cis-Undecaprenyl diphosphate + H2O <=> di-trans,poly-cis-Undecaprenyl phosphate + Orthophosphate (R05627, EC 3.6.1.27). Catalysed by undecaprenyl-diphosphatase: A9174_03860, A9174_24340.
